Organism: Cavia porcellus. Proteins placed by automatic annotation (unreviewed entries).

Sub-pathway: D-fructose 6-phosphate from N-acetylneuraminate
Step 4 of 5: N-acetylglucosamine-6-phosphate deacetylase (EC 3.5.1.25). Genes: Pdpk1 (H0VG03)
  N-acetyl-D-glucosamine 6-phosphate + H2O = D-glucosamine 6-phosphate + acetate [RHEA:22936]

Pathway: N-acetylneuraminate degradation (amino-sugar metabolism) in Cavia porcellus.
